A KEGG organism pathway
Organism: Pedobacter riviphilus (Prokaryotes > Bacteria > Bacteroidota > Pedobacter)
Projected from a reference pathway through KEGG orthologs, so not all of it need apply to this organism.

Reactions
  beta-Alanine => Pantothenate. ATP + (R)-Pantoate + beta-Alanine <=> AMP + Diphosphate + Pantothenate (R02473, EC 6.3.2.1). Catalysed by pantoate--beta-alanine ligase: H9N25_21670.
  L-Aspartate => beta-Alanine. L-Aspartate <=> beta-Alanine + CO2 (R00489, EC 4.1.1.11). Catalysed by aspartate 1-decarboxylase: H9N25_21675.
  3-Aminopropanal => beta-Alanine. 3-Aminopropanal + NAD+ + H2O <=> beta-Alanine + NADH + H+ (R00904, EC 1.2.1.3). Catalysed by aldehyde dehydrogenase (NAD+): H9N25_20360.
  4-Aminobutyraldehyde => 4-Aminobutanoate. 4-Aminobutyraldehyde + NAD+ + H2O <=> 4-Aminobutanoate + NADH + H+ (R02549, EC 1.2.1.3). Catalysed by aldehyde dehydrogenase (NAD+): H9N25_20360.

Name of this pathway: beta-Alanine metabolism - Pedobacter riviphilus
KEGG pathway prk00410
Class: Metabolism > Metabolism of other amino acids
